Glycine, serine and threonine metabolism in TM7 phylum sp. oral taxon 952
Subsystem of 2572089.3 (emmamglass/Bacterial_Pathogens_GENRE_Database), a genome-scale metabolic model of TM7 phylum sp. oral taxon 952. It holds 5 reactions and 2 genes.
The model file names no subsystems; reactions are grouped by the subsystem or pathway that their identifiers have in BiGG, VMH, KEGG or MetaCyc, so a group may be only a fragment of its pathway.
Gene identifiers with a prefix, such as sox:TM7x_02970, appear to be sequence matches in KEGG and can belong to other species.

1. 5,10-Methylenetetrahydrofolate:glycine hydroxymethyltransferase, EC 2.1.2.1
   L-Serine + Tetrahydrofolate ⇌ Glycine + 5-10-Methylenetetrahydrofolate + H2O  (cytosol)
   Genes: sox:TM7x_02970

2. dihydrolipoylprotein:NAD+ oxidoreductase, EC 1.8.1.4
   Dihydrolipolprotein + NAD ⇌ Lipoylprotein + NADH + H+  (cytosol)
   Genes: toc:Toce_1429

3. L-Serine Hydro-Lyase (Adding Hydrogen Sulfide, L-Cysteine-Forming), EC 4.2.1.22
   H2S + L-Serine + H+ ⇌ H2O + L-Cysteine  (cytosol)

4. p-cumic alcohol:NAD+ oxidoreductase, EC 1.2.1.8
   Betaine aldehyde + H2O + NAD ⇌ BET + NADH + 2 H+  (cytosol)

5. Cdp-Diacylglycerol:L-Serine 3-Phosphatidyltransferase, EC 2.7.8.8
   L-Serine + CDP-diacylglycerol ⇌ CMP + H+ + ps_BS  (cytosol)

Genes: sox:TM7x_02970, toc:Toce_1429